Glycine biosynthesis in Arthrobacter pityocampae

Class: Amino-acid biosynthesis. Proteins placed by automatic annotation (unreviewed entries).

Sub-pathway: glycine from L-serine
Step 1 of 1: glycine hydroxymethyltransferase (EC 2.1.2.1). Genes: glyA (C4K88_08390, A0A2S5IYN8)
  (6R)-5,10-methylene-5,6,7,8-tetrahydrofolate + glycine + H2O = (6S)-5,6,7,8-tetrahydrofolate + L-serine [RHEA:15481]
